One subsystem of Path2Models BMID000000140345, a genome-scale metabolic model of Meleagris gallopavo: 18 reactions and 36 genes.
The model assigns no subsystems; reactions are grouped by the KEGG pathway of their KEGG reaction, so a group may be only a fragment of its pathway. Arrows are two-way because the pipeline did not curate directions.

1. ATP:(R)-glycerate 3-phosphotransferase, EC 2.7.1.31
   H(+) + 3-phospho-D-glycerate + ADP <-> D-glycerate + ATP  (intracellular)
   Genes: GLYCTK
   KEGG R01514

2. D-Glyceraldehyde:NAD+ oxidoreductase, EC 1.2.1.3
   H2O + D-glyceraldehyde + NAD(+) <-> 2 H(+) + NADH(2-) + D-glycerate  (intracellular)
   Genes: ALDH9A1 or ALDH2
   KEGG R01752

3. Glycerol:NAD+ oxidoreductase, EC 1.1.1.1, 1.1.1.2, 1.1.1.21, 1.1.1.6, 1.1.1.72
   H(+) + NADH(2-) + D-glyceraldehyde <-> NAD(+) + alditol  (intracellular)
   Genes: LOC100545668
   KEGG R01036

4. 1-acylglycerol acylhydrolase, EC 3.1.1.23, 3.1.1.79
   H2O + a monoacylglycerol <-> H(+) + fatty acid anion + alditol  (intracellular)
   Genes: MGLL
   KEGG R01351, R07293

5. triacylglycerol acylhydrolase, EC 3.1.1.3, 3.1.1.34, 3.1.1.79
   H2O + a triacylglycerol <-> H(+) + 1,2-diacyl-sn-glycerol + fatty acid anion  (intracellular)
   Genes: TPL or PNPLA2 or CEL or LIPC
   KEGG R01369, R02250

6. 1,2-diacyl-sn-glycerol 3-phosphate phosphohydrolase, EC 3.1.3.4, 3.1.3.81
   1,2-diacyl-sn-glycerol + phosphate <-> a 1,2-diacylglycerol-3-phosphate + H2O  (intracellular)
   Genes: LPIN1 or PLPP3 or LPIN2 or PLPP2 or DGKZ or DGKK or DGKG or DGKH or DGKE or LOC100551345
   KEGG R02239

7. acyl-CoA:1-acyl-sn-glycerol-3-phosphate 2-O-acyltransferase, EC 2.3.1.51
   a 1,2-diacylglycerol-3-phosphate + CoA <-> 1-acyl-sn-glycerol 3-phosphate + acyl-CoA  (intracellular)
   Genes: LOC100539227 or LCLAT1 or LOC100548108 or AGPAT4 or MBOAT2 or MBOAT1 or AGPAT3
   KEGG R02241

8. ATP:acylglycerol 3-phosphotransferase, EC 2.7.1.94
   H(+) + 1-acyl-sn-glycerol 3-phosphate + ADP <-> a monoacylglycerol + ATP  (intracellular)
   Genes: AGK
   KEGG R02757, R03754

9. 1,2-diacyl-sn-glycerol acylhydrolase, EC 3.1.1.-, 3.1.1.3, 3.1.1.79
   H2O + 1,2-diacyl-sn-glycerol <-> H(+) + a monoacylglycerol + fatty acid anion  (intracellular)
   Genes: TPL or PNPLA2 or CEL or LIPC
   KEGG R02687, R05209

10. Glycerol acylhydrolase, EC 3.1.1.34
   a triacylglycerol <-> fatty acid anion + alditol  (intracellular)
   Genes: LPL
   KEGG R01350

11. ATP:glycerol 3-phosphotransferase, EC 2.7.1.30
   H(+) + sn-glycerol 3-phosphate(2-) + ADP <-> ATP + alditol  (intracellular)
   Genes: GK
   KEGG R00847

12. Glycerol:NADP+ oxidoreductase, EC 1.1.1.1, 1.1.1.2, 1.1.1.21, 1.1.1.72
   H(+) + D-glyceraldehyde + NADPH <-> NADP(+) + alditol  (intracellular)
   Genes: LOC100545668 or AKR1A1
   KEGG R01041

13. sn-glycerol-3-phosphate phosphohydrolase, EC 3.1.3.21
   H2O + sn-glycerol 3-phosphate(2-) <-> alditol + phosphate  (intracellular)
   Genes: GK
   KEGG R00841

14. acyl-CoA:sn-glycerol-3-phosphate 1-O-acyltransferase, EC 2.3.1.15
   CoA + 1-acyl-sn-glycerol 3-phosphate <-> acyl-CoA + sn-glycerol 3-phosphate(2-)  (intracellular)
   Genes: GPAT4 or LOC100545045 or LOC100545367 or GPAM
   KEGG R00851

15. acyl-CoA:1,2-diacyl-sn-glycerol O-acyltransferase, EC 2.3.1.20
   CoA + a triacylglycerol <-> acyl-CoA + 1,2-diacyl-sn-glycerol  (intracellular)
   Genes: TPL or PNPLA2 or CEL or LIPC
   KEGG R02251

16. ATP:1,2-diacylglycerol 3-phosphotransferase, EC 2.7.1.107
   H(+) + a 1,2-diacylglycerol-3-phosphate + ADP <-> ATP + 1,2-diacyl-sn-glycerol  (intracellular)
   Genes: DGKZ or DGKK or DGKG or DGKH or DGKE or LOC100551345 or LPIN1 or PLPP3 or LPIN2 or PLPP2
   KEGG R02240

17. ATP:glycerone phosphotransferase, EC 2.7.1.29
   H(+) + ADP + glycerone phosphate <-> ATP + glycerone  (intracellular)
   Genes: TKFC
   KEGG R01011

18. Digalactosyl-diacylglycerol galactohydrolase, EC 3.2.1.22
   3-[alpha-D-galactosyl-(1->6)-beta-D-galactosyl]-1,2-diacyl-sn-glycerol + H2O <-> D-galactopyranose + 1,2-diacyl-3-beta-D-galactosyl-sn-glycerol  (intracellular)
   Genes: GLA
   KEGG R04470

Genes: GLYCTK, TPL, PNPLA2, CEL, LIPC, LPIN1, PLPP3, LPIN2, PLPP2, DGKZ, DGKK, DGKG, DGKH, DGKE, LOC100551345, LOC100539227, LCLAT1, LOC100548108, AGPAT4, MBOAT2, MBOAT1, AGPAT3, AGK, MGLL, GPAT4, LOC100545045, LOC100545367, GPAM, TKFC, GK, LOC100545668, AKR1A1, ALDH9A1, ALDH2, LPL, GLA

Subsystem: Glycerolipid metabolism